Coenzyme metabolism > tetrapyrrol biosynthesis > siroheme biosynthesis
Vanilla planifolia, MapMan bin assignment (PLAZA 5.0)

Identifier: 7.12.3
Parent bin: Coenzyme metabolism > tetrapyrrol biosynthesis
Child terms with annotated genes: Coenzyme metabolism > tetrapyrrol biosynthesis > siroheme biosynthesis > uroporphyrinogen III methyltransferase (1)

Coenzyme metabolism > tetrapyrrol biosynthesis > siroheme biosynthesis > uroporphyrinogen III methyltransferase (1):
- HPP92_020287
